One subsystem of EMBL GEMs Nocardia arthritidis NBRC 100137, a genome-scale metabolic model of Nocardia arthritidis NBRC 100137: 20 reactions and 13 genes.
The model file names no subsystems; reactions are grouped by the subsystem or pathway that their identifiers have in BiGG, VMH, KEGG or MetaCyc, so a group may be only a fragment of its pathway.

1. Palmitoyl CoA desaturase  n C160CoA   n C161CoA, EC 1.14.19.1
   H+ + NADPH + O2 + Palmitoyl-CoA (n-C16:0CoA) => 2 H2O + Hexadecenoyl-CoA (n-C16:1CoA) + NADP+  (cytosol)
   Genes: WP_063053277.1

2. Stearoyl CoA desaturase  n C180CoA   n C181CoA, EC 1.14.19.1
   H+ + NADPH + O2 + Stearoyl-CoA (n-C18:0CoA) => 2 H2O + NADP+ + Octadecenoyl-CoA (n-C18:1CoA)  (cytosol)
   Genes: WP_063053899.1 or WP_063053932.1

3. Malonyl-CoA Decarboxylase cytoplasmic, EC 4.1.1.9
   H+ + Malonyl-CoA => Acetyl-CoA + CO2  (cytosol)
   Genes: WP_063052122.1

4. Fatty acid synthase  n C80   lumped reaction, EC 2.3.1.85
   Acetyl-CoA + 8 H+ + 3 Malonyl-CoA + 6 NADPH => 3 CO2 + 4 CoA + 2 H2O + 6 NADP+ + Octanoate (n-C8:0)  (cytosol)
   Genes: WP_063048993.1 and WP_063051902.1 and WP_063052741.1 and WP_084466802.1

5. Fatty acid synthase  n C100, EC 2.3.1.85
   3 H+ + Malonyl-CoA + 2 NADPH + Octanoate (n-C8:0) => CO2 + CoA + Decanoate (n-C10:0) + H2O + 2 NADP+  (cytosol)
   Genes: WP_063048993.1 and WP_063051902.1 and WP_063052741.1 and WP_084466802.1

6. Fatty acid synthase  n C120, EC 2.3.1.85
   Decanoate (n-C10:0) + 3 H+ + Malonyl-CoA + 2 NADPH => CO2 + CoA + Dodecanoate (n-C12:0) + H2O + 2 NADP+  (cytosol)
   Genes: WP_063048993.1 and WP_063051902.1 and WP_063052741.1 and WP_084466802.1

7. Fatty acid synthase  n C140, EC 2.3.1.85
   Dodecanoate (n-C12:0) + 3 H+ + Malonyl-CoA + 2 NADPH => CO2 + CoA + H2O + 2 NADP+ + Tetradecanoate (n-C14:0)  (cytosol)
   Genes: WP_040870624.1 or (WP_063048993.1 and WP_063051902.1 and WP_063052741.1 and WP_084466802.1)

8. Fatty acid oxidation (tetradecanoate)
   ATP + 7 CoA + 6 FAD + 6 H2O + 6 NAD+ + Tetradecanoate (n-C14:0) => 7 Acetyl-CoA + AMP + 6 FADH2 + 6 H+ + 6 NADH + Diphosphate  (cytosol)
   Genes: WP_063049481.1 and WP_063051471.1 and WP_063052083.1 and WP_063052084.1

9. Fatty acid synthase  n C160, EC 2.3.1.85
   3 H+ + Malonyl-CoA + 2 NADPH + Tetradecanoate (n-C14:0) => CO2 + CoA + H2O + Hexadecanoate (n-C16:0) + 2 NADP+  (cytosol)
   Genes: WP_063048993.1 and WP_063051902.1 and WP_063052741.1 and WP_084466802.1

10. Fatty acid oxidation (n-C16:0)
   ATP + 8 CoA + 7 FAD + 7 H2O + Hexadecanoate (n-C16:0) + 7 NAD+ => 8 Acetyl-CoA + AMP + 7 FADH2 + 7 H+ + 7 NADH + Diphosphate  (cytosol)
   Genes: WP_063049481.1 and WP_063051471.1 and WP_063052083.1 and WP_063052084.1

11. Fatty acid synthase  n C180, EC 2.3.1.85
   3 H+ + Hexadecanoate (n-C16:0) + Malonyl-CoA + 2 NADPH => CO2 + CoA + H2O + 2 NADP+ + Octadecanoate (n-C18:0)  (cytosol)
   Genes: WP_063048993.1 and WP_063051902.1 and WP_063052741.1 and WP_084466802.1

12. Fatty acid oxidation (octadecanoate)
   ATP + 9 CoA + 8 FAD + 8 H2O + 8 NAD+ + Octadecanoate (n-C18:0) => 9 Acetyl-CoA + AMP + 8 FADH2 + 8 H+ + 8 NADH + Diphosphate  (cytosol)
   Genes: WP_063049481.1 and WP_063051471.1 and WP_063052083.1 and WP_063052084.1

13. FAS200
   3 H+ + Malonyl-CoA + 2 NADPH + Octadecanoate (n-C18:0) => CO2 + CoA + H2O + 2 NADP+ + Arachidic acid  (cytosol)
   Genes: WP_063048993.1 and WP_063051902.1 and WP_063052741.1 and WP_084466802.1

14. Fatty acid synthase  n C181
   4 H+ + Hexadecanoate (n-C16:0) + Malonyl-CoA + 3 NADPH + O2 => CO2 + CoA + 3 H2O + 3 NADP+ + Octadecenoate (n-C18:1)  (cytosol)
   Genes: WP_063048993.1 and WP_063051902.1 and WP_063052741.1 and WP_084466802.1

15. FAO10
   ATP + 9 CoA + 7 FAD + 8 H2O + 8 NAD+ + Octadecenoate (n-C18:1) => 9 Acetyl-CoA + AMP + 7 FADH2 + 8 H+ + 8 NADH + Diphosphate  (cytosol)
   Genes: WP_063049481.1 and WP_063051471.1 and WP_063052083.1 and WP_063052084.1

16. Fatty acid synthase  n C161
   4 H+ + Malonyl-CoA + 3 NADPH + O2 + Tetradecanoate (n-C14:0) => CO2 + CoA + 3 H2O + Hexadecenoate (n-C16:1) + 3 NADP+  (cytosol)
   Genes: WP_063048993.1 and WP_063051902.1 and WP_063052741.1 and WP_084466802.1

17. FAO11
   ATP + 8 CoA + 6 FAD + 7 H2O + Hexadecenoate (n-C16:1) + 7 NAD+ => 8 Acetyl-CoA + AMP + 6 FADH2 + 7 H+ + 7 NADH + Diphosphate  (cytosol)
   Genes: WP_063049481.1 and WP_063051471.1 and WP_063052083.1 and WP_063052084.1

18. PLCD
   H2O + Phosphatidyl 1D myo inositol => 1,2-Diacyl-sn-glycerol (dihexadecanoyl, n-C16:0) + H+ + 1D-myo-Inositol 1-phosphate  (cytosol)

19. PLIPA1E160, EC 3.1.1.32
   H2O + Phosphatidylethanolamine (dihexadecanoyl, n-C16:0) => 2-Acyl-sn-glycero-3-phosphoethanolamine (n-C16:0) + H+ + Hexadecanoate (n-C16:0)  (cytosol)

20. PLIPA1E180, EC 3.1.1.32
   H2O + Phosphatidylethanolamine (dioctadecanoyl, n-C18:0) => 2-Acyl-sn-glycero-3-phosphoethanolamine (n-C18:0) + H+ + Octadecanoate (n-C18:0)  (cytosol)

Genes: WP_063053277.1, WP_063053899.1, WP_063053932.1, WP_063049481.1, WP_063051471.1, WP_063052083.1, WP_063052084.1, WP_063048993.1, WP_063051902.1, WP_063052741.1, WP_084466802.1, WP_040870624.1, WP_063052122.1

Subsystem: Fatty Acid Metabolism